Organism: Neolewinella aurantiaca. Proteins placed by automatic annotation (unreviewed entries).

Sub-pathway: L-glutamate from L-proline
Step 2 of 2: L-glutamate gamma-semialdehyde dehydrogenase (EC 1.2.1.88). Genes: pruA (FUA23_04820, A0A5C7FI01)
  L-glutamate 5-semialdehyde + NAD(+) + H2O = L-glutamate + NADH + 2 H(+) [RHEA:30235]

Pathway: L-proline degradation into L-glutamate (amino-acid degradation) in Neolewinella aurantiaca.
